Pathway: Fatty acid biosynthesis - Halorubrum ezzemoulense
KEGG pathway hezz00061
Organism: Halorubrum ezzemoulense (Prokaryotes > Archaea > Methanobacteriota > Halorubrum)
The steps and any description are KEGG's general ones. This genome's genes are matched to them by orthology.
Class: Metabolism > Lipid metabolism

[Reactions]
  Acetoacetyl-[acp] <=> (3R)-3-Hydroxybutanoyl-[acyl-carrier protein]. (3R)-3-Hydroxybutanoyl-[acyl-carrier protein] + NADP+ <=> Acetoacetyl-[acp] + NADPH + H+ (R04533, EC 1.1.1.100). Catalysed by 3-oxoacyl-[acyl-carrier protein] reductase: EO776_11355, EO776_16410, EO776_07830.
  3-Oxohexanoyl-[acp] <=> (3R)-3-Hydroxyhexanoyl-[acyl-carrier protein]. (3R)-3-Hydroxyhexanoyl-[acyl-carrier protein] + NADP+ <=> 3-Oxohexanoyl-[acp] + NADPH + H+ (R04953, EC 1.1.1.100). Catalysed by 3-oxoacyl-[acyl-carrier protein] reductase: EO776_11355, EO776_16410, EO776_07830.
  3-Oxooctanoyl-[acp] <=> (3R)-3-Hydroxyoctanoyl-[acyl-carrier protein]. (3R)-3-Hydroxyoctanoyl-[acyl-carrier protein] + NADP+ <=> 3-Oxooctanoyl-[acp] + NADPH + H+ (R04536, EC 1.1.1.100). Catalysed by 3-oxoacyl-[acyl-carrier protein] reductase: EO776_11355, EO776_16410, EO776_07830.
  3-Oxodecanoyl-[acp] <=> (3R)-3-Hydroxydecanoyl-[acyl-carrier protein]. (3R)-3-Hydroxydecanoyl-[acyl-carrier protein] + NADP+ <=> 3-Oxodecanoyl-[acp] + NADPH (R04534, EC 1.1.1.100). Catalysed by 3-oxoacyl-[acyl-carrier protein] reductase: EO776_11355, EO776_16410, EO776_07830.
  3-Oxododecanoyl-[acp] <=> (3R)-3-Hydroxydodecanoyl-[acyl-carrier protein]. (3R)-3-Hydroxydodecanoyl-[acyl-carrier protein] + NADP+ <=> 3-Oxododecanoyl-[acp] + NADPH + H+ (R04964, EC 1.1.1.100). Catalysed by 3-oxoacyl-[acyl-carrier protein] reductase: EO776_11355, EO776_16410, EO776_07830.
  3-Oxotetradecanoyl-[acp] <=> (3R)-3-Hydroxytetradecanoyl-[acyl-carrier protein]. (3R)-3-Hydroxytetradecanoyl-[acyl-carrier protein] + NADP+ <=> 3-Oxotetradecanoyl-[acp] + NADPH + H+ (R04566, EC 1.1.1.100). Catalysed by 3-oxoacyl-[acyl-carrier protein] reductase: EO776_11355, EO776_16410, EO776_07830.
  3-Oxohexadecanoyl-[acp] <=> (3R)-3-Hydroxypalmitoyl-[acyl-carrier protein]. (3R)-3-Hydroxypalmitoyl-[acyl-carrier protein] + NADP+ <=> 3-Oxohexadecanoyl-[acp] + NADPH + H+ (R04543, EC 1.1.1.100). Catalysed by 3-oxoacyl-[acyl-carrier protein] reductase: EO776_11355, EO776_16410, EO776_07830.
  Acetyl-CoA <=> Malonyl-CoA. ATP + Acetyl-CoA + HCO3- <=> ADP + Orthophosphate + Malonyl-CoA (R00742, EC 6.4.1.2). Catalysed by acetyl-CoA/propionyl-CoA/long-chain acyl-CoA carboxylase, biotin carboxylase, biotin carboxyl carrier protein: EO776_14630.
  Acetyl-CoA + Malonyl-[acyl-carrier protein] => Acetoacetyl-[acp]. Acetyl-CoA + Malonyl-[acyl-carrier protein] <=> Acetoacetyl-[acp] + CoA + CO2 (R10707, EC 2.3.1.180). Catalysed by 3-oxoacyl-[acyl-carrier-protein] synthase III: EO776_09525.
  Hexadecanoic acid => Palmitoyl-CoA. ATP + Hexadecanoic acid + CoA <=> AMP + Palmitoyl-CoA + Diphosphate (R01280, EC 6.2.1.3). Catalysed by long-chain-fatty-acid---CoA ligase: EO776_12180, EO776_08140.
  3-Oxoacyl-[acyl-carrier protein] <=> (3R)-3-Hydroxyacyl-[acyl-carrier protein]. (3R)-3-Hydroxyacyl-[acyl-carrier protein] + NADP+ <=> 3-Oxoacyl-[acyl-carrier protein] + NADPH + H+ (R02767, EC 1.1.1.100). Catalysed by 3-oxoacyl-[acyl-carrier protein] reductase: EO776_11355, EO776_16410, EO776_07830.
  3-Oxostearoyl-[acp] <=> (3R)-3-Hydroxyoctadecanoyl-[acyl-carrier protein]. 3-Oxostearoyl-[acp] + NADPH + H+ <=> (3R)-3-Hydroxyoctadecanoyl-[acyl-carrier protein] + NADP+ (R07763, EC 1.1.1.100). Catalysed by 3-oxoacyl-[acyl-carrier protein] reductase: EO776_11355, EO776_16410, EO776_07830.
  Long-chain fatty acid => Long-chain acyl-CoA. ATP + Long-chain fatty acid + CoA <=> AMP + Diphosphate + Long-chain acyl-CoA (R00390, EC 6.2.1.3). Catalysed by long-chain-fatty-acid---CoA ligase: EO776_12180, EO776_08140.

[Modules complete in this genome]
  beta-Oxidation, acyl-CoA synthesis (M00086)
